Valine, leucine and isoleucine degradation in Actinophytocola xinjiangensis CGMCC 4 4663
Subsystem of EMBL GEMs Actinophytocola xinjiangensis CGMCC 4 4663, a genome-scale metabolic model of Actinophytocola xinjiangensis CGMCC 4 4663. It holds 4 reactions and 4 genes.
The model file names no subsystems; reactions are grouped by the subsystem or pathway that their identifiers have in BiGG, VMH, KEGG or MetaCyc, so a group may be only a fragment of its pathway.

1. 3-hydroxyacyl-CoA dehydratase (3-hydroxyisobutyryl-CoA) (mitochondria) (ECOAH12), EC 4.2.1.17
   H2O + 2-Methylprop-2-enoyl-CoA → (S)-3-Hydroxyisobutyryl-CoA  (cytosol)

2. 2 Methylprop 2 enoyl CoA  2 Methylbut 2 enoyl CoA (ECOAH9ir), EC 4.2.1.17
   H2O + Trans-2-Methylbut-2-enoyl-CoA ⇌ (S)-3-Hydroxy-2-methylbutyryl-CoA  (cytosol)
   Genes: WP_075136546.1 or WP_075136636.1

3. 3 hydroxyacyl CoA dehydrogenase  2 Methylacetoacetyl CoA (HACD9), EC 1.1.1.35
   NAD+ + (S)-3-Hydroxy-2-methylbutyryl-CoA ⇌ H+ + NADH + 2-Methyl-3-acetoacetyl-CoA  (cytosol)

4. 2-Methylacetyl-CoA thiolase (MACCOAT), EC 2.3.1.9
   CoA + 2-Methyl-3-acetoacetyl-CoA → Acetyl-CoA + Propanoyl-CoA  (cytosol)
   Genes: WP_075131027.1 or WP_075136079.1